coumarin biosynthesis (via 2-coumarate)

Organism: Prunus avium
Source: SweetcherryCyc enzyme list, placed on PMN pathways by enzyme name (computationally predicted pathway/genome database)

Identifier: PWY-5176
Pathway class: Coumarins Biosynthesis
Linked pathways: trans-cinnamate -> phenylpropanoid biosynthesis, initial reactions
Evidence in the reference record: experimental
References: PMID 15579073, 16472213, 15579072, 4153528, 13917373, 16661155, 14458750, 13753452, 5921806, 16656000, 5836500, 16662108, 13673026

Summary (from the reference record of this pathway):
ARACYC The presence of this pathway in Arabidopsis has been inferred based on the observation of o- and p-coumarate in Arabidopsis metabolite profilies (Sumner, personal communication). METACYC General background: A widespread group of phenolics in plants termed coumarins constitute lactones of phenylpropanoids with a 2H-benzopyran-2-one nucleus. At least 1000 natural occurring coumarins, among them about 300 simple coumarins have been found in many families of higher plants with an especially high number of structural variations encountered in the Apiaceae. The biosynthesis of the simplest member described in this pathway, i.e. coumarin represents both the specific compound and serves as an eponym of the entire compound class. Coumarin belongs to the most common coumarins in plants. The numerous pharmacological and physiological effects of coumarin and its more complex derivatives such as the furanocoumarins and prenylated coumarins have drawn significant interest of researchers across different scientific areas. Coumarins are known to exhibit anti-inflammatory as well as antioxidant activities and often serve as model compounds for synthetic drugs [PMID 15579073] [PMID 16472213]. Moreover, extensive research into their pharmacological and therapeutic properties for many years has resulted in the acknowledgment of their therapeutic role in the treatment of cancer [PMID 15579072]. About the pathway: In contrast to most of the coumarins, which are biosynthesized through 4-coumaric acid and umbelliferone, the formation of coumarin occurs via 2-coumaric acid [PMID 4153528]. In general phenylalanine and trans-cinnamic acid are considered the precursor for the coumarin biosynthesis but Stoker [PMID 13917373] also reported the formation of coumarin from cis-cinnamic acid. Although free coumarin is found in small amounts in plants their β-glucoside(s) is the predominant accumulating compound. The corresponding glucosyltransferase has been partially purified from and characterized in Melilotus alba [PMID 16661155]. Interestingly, the formed trans-2-coumarate β-D-glucoside was not accepted as substrate for the subsequent β-glucosidase reaction. The enzyme only catalyzed the cis-isomer, i.e. coumarinic acid β-D-glucoside (also referred to as bound coumarin - [PMID 14458750]) forming coumarinate [PMID 13753452]. The way the isomerization occurs is not entirely resolved. While there is strong evidence that the trans-cis isomerization occurs spontaneously by means of UV-light [PMID 5921806] [PMID 16656000] the existence of a light-induced isomerase enzyme system has not been ruled out. Stoker [PMID 5836500] presented evidence for the involvement of an isomerase system in this process and found that plants kept in daylight or in the dark did not significantly differ with regard to the amount of coumarin. The last step of the pathway is the spontaneous lactonization of coumarinate forming coumarin. The typical 'hay' smell of coumarin is only found when plants are wounded. It has been established that the glucosylated coumarins accumulate in the vacuole while the β-glucosidase is located to the extraplasmatic space [PMID 16662108]. Hence, the physical contact of the enzyme and its substrate (coumarin glucosides) only occurs after the breakup of the cell and its organelles. Coumarin itself is not a dead end product but is rather readily further metabolized [PMID 13673026].

Reaction steps:
1. H+ + trans-cinnamate + dioxygen + NADPH => H2O + NADP+ + 2-coumarate (EC 1.14.13.14; TRANS-CINNAMATE-2-MONOOXYGENASE-RXN)
   no enzyme is linked to this step in the database
2. UDP-α-D-glucose + 2-coumarate => H+ + trans-β-D-glucosyl-2-hydroxycinnamate + UDP (EC 2.4.1.114; 2.4.1.114-RXN)
   enzyme: o-coumarate glucosyltransferase, encoded by PAV_SC0001126.1_G130.1.BR, PAV_SC0001126.1_G210.1.BR, PAV_SC0001126.1_G220.1.BR
3. trans-β-D-glucosyl-2-hydroxycinnamate => cis-β-D-glucosyl-2-hydroxycinnamate (EC 5.2.1; RXN-8035)
   no enzyme is linked to this step in the database
4. cis-β-D-glucosyl-2-hydroxycinnamate + H2O => coumarinate + D-glucopyranose (EC 3.2.1.21; RXN-8036)
   no enzyme is linked to this step in the database
5. H+ + coumarinate => coumarin + H2O (RXN-8037; spontaneous)

Genes (3): PAV_SC0001126.1_G130.1.BR, PAV_SC0001126.1_G210.1.BR, PAV_SC0001126.1_G220.1.BR
